Menaquinone biosynthesis in Streptomyces cacaoi

Class: Quinol/quinone metabolism. Proteins placed by automatic annotation (unreviewed entries).

Sub-pathway: menaquinol from 1,4-dihydroxy-2-naphthoate
Step 2 of 2: demethylmenaquinone methyltransferase (EC 2.1.1.163). Genes: menG (SCA03_11960, A0A4Y3QTI6)
  a 2-demethylmenaquinol + S-adenosyl-L-methionine = a menaquinol + S-adenosyl-L-homocysteine + H(+) [RHEA:42640]

Not placed at a step:
Member: futalosine hydrolase (EC 3.2.2.26). Genes: mqnB (SCA03_21530, A0A4Y3QWK1)
  futalosine + H2O = dehypoxanthine futalosine + hypoxanthine [RHEA:25904]
Member: cyclic dehypoxanthinyl futalosine synthase (EC 1.21.98.1). Genes: mqnC (SCA03_11950, A0A4Y3QT98)
  dehypoxanthine futalosine + S-adenosyl-L-methionine = cyclic dehypoxanthinylfutalosinate + 5'-deoxyadenosine + L-methionine + H(+) [RHEA:33083]
Member: 5,8-dihydroxy-2-naphthoate synthase (EC 4.1.99.29). Genes: mqnD (SCA03_21540, A0A4Y3QYD3)
  cyclic dehypoxanthinylfutalosinate = 1,4-dihydroxy-6-naphthoate + dihydroxyacetone [RHEA:33087]
Member: chorismate dehydratase (EC 4.2.1.151). Genes: mqnA (SCA03_11930, A0A4Y3QTU5)
  chorismate = 3-[(1-carboxyvinyl)-oxy]benzoate + H2O [RHEA:40051]
